Pathway: Bacterial chemotaxis - Methanosarcina lacustris
KEGG pathway mls02030
Organism: Methanosarcina lacustris (Prokaryotes > Archaea > Methanobacteriota > Methanosarcina)
Derived from the reference map by orthology, which does not show that the pathway is active here.
Class: Cellular Processes > Cell motility

Interactions and regulation (reference wiring, genes placed by orthology):
- MSLAZ_3096 [cheA] activates MSLAZ_3098 [cheY] and MSLAZ_3097 [cheB]/MSLAZ_1639 [cheBR] by phosphorylation.
- MSLAZ_3097 [cheB]/MSLAZ_1639 [cheBR] activates and inhibits MSLAZ_3100 [mcp] by demethylation.
- MSLAZ_3100 [mcp] activates the complex of MSLAZ_3101 [cheW] + MSLAZ_3096 [cheA].
- MSLAZ_3095 [cheR]/MSLAZ_1639 [cheBR] activates and inhibits MSLAZ_3100 [mcp] by methylation.

Genes:
- MSLAZ_3100: Methyl-accepting chemotaxis protein [K03406]
- MSLAZ_3096: Signal transduction histidine kinase CheA [K03407; EC 2.7.13.3]
- MSLAZ_3101: Positive regulator of CheA protein activity (CheW) [K03408]
- MSLAZ_3098: Chemotaxis regulator - transmits chemoreceptor signals to flagelllar motor components CheY [K03413]
- MSLAZ_3097: Chemotaxis response regulator protein-glutamate methylesterase CheB [K03412; EC 3.1.1.61, 3.5.1.44]
- MSLAZ_1639: Chemotaxis protein methyltransferase CheR [K13924; EC 2.1.1.80, 3.1.1.61]
- MSLAZ_3095: Chemotaxis protein methyltransferase CheR [K00575; EC 2.1.1.80]
